(S)-3-hydroxy-3-methylglutaryl-CoA degradation in Handroanthus impetiginosus

Class: Metabolic intermediate metabolism. Proteins placed by automatic annotation (unreviewed entries).

Sub-pathway: acetoacetate from (S)-3-hydroxy-3-methylglutaryl-CoA
Step 1 of 1: hydroxymethylglutaryl-CoA lyase (EC 4.1.3.4). Genes: CDL12_02951 (A0A2G9I3H1), CDL12_02239 (A0A2G9I5H6), CDL12_01118 (A0A2G9I926)
  (3S)-3-hydroxy-3-methylglutaryl-CoA = acetoacetate + acetyl-CoA [RHEA:24404]
